L-isoleucine biosynthesis in Paenibacillus aquistagni

Class: Amino-acid biosynthesis. Proteins placed by automatic annotation (unreviewed entries).

Sub-pathway: 2-oxobutanoate from L-threonine
Step 1 of 1: threonine ammonia-lyase (EC 4.3.1.19). Genes: ilvA (SAMN06295960_2684, A0A1X7KT89)
  L-threonine = 2-oxobutanoate + NH4(+) [RHEA:22108]

Sub-pathway: 2-oxobutanoate from pyruvate
Step 1 of 3: (R)-citramalate synthase (EC 2.3.3.21). Genes: SAMN06295960_3502 (A0A1X7LJ21)
  pyruvate + acetyl-CoA + H2O = (3R)-citramalate + CoA + H(+) [RHEA:19045]

Sub-pathway: L-isoleucine from 2-oxobutanoate
Step 1 of 4: acetolactate synthase (EC 2.2.1.6). Genes: SAMN06295960_1819 (A0A1X7JWZ4), SAMN06295960_1820 (A0A1X7JXI5)
  2 pyruvate + H(+) = (2S)-2-acetolactate + CO2 [RHEA:25249]
Step 2 of 4: ketol-acid reductoisomerase (NADP(+)) (EC 1.1.1.86); ketol-acid reductoisomerase [NAD(P)(+)] (EC 1.1.1.383). Genes: ilvC (SAMN06295960_1818, A0A1X7JWT7)
  (2R)-2,3-dihydroxy-3-methylbutanoate + NADP(+) = (2S)-2-acetolactate + NADPH + H(+) [RHEA:22068]
  (2R,3R)-2,3-dihydroxy-3-methylpentanoate + NADP(+) = (S)-2-ethyl-2-hydroxy-3-oxobutanoate + NADPH + H(+) [RHEA:13493]
Step 3 of 4: dihydroxy-acid dehydratase (EC 4.2.1.9). Genes: ilvD (SAMN06295960_0134, A0A1X7I5R3)
  (2R)-2,3-dihydroxy-3-methylbutanoate = 3-methyl-2-oxobutanoate + H2O [RHEA:24809]
  (2R,3R)-2,3-dihydroxy-3-methylpentanoate = (S)-3-methyl-2-oxopentanoate + H2O [RHEA:27694]
Step 4 of 4: branched-chain-amino-acid transaminase (EC 2.6.1.42). Genes: ilvE (SAMN06295960_4569, A0A1X7LXI7)
  L-isoleucine + 2-oxoglutarate = (S)-3-methyl-2-oxopentanoate + L-glutamate [RHEA:24801]
  L-valine + 2-oxoglutarate = 3-methyl-2-oxobutanoate + L-glutamate [RHEA:24813]
  L-leucine + 2-oxoglutarate = 4-methyl-2-oxopentanoate + L-glutamate [RHEA:18321]
